Pathway: Glycerophospholipid metabolism - Sinomonas atrocyanea
KEGG pathway satk00564
Organism: Sinomonas atrocyanea (Prokaryotes > Bacteria > Actinomycetota > Sinomonas)
Derived from the reference map by orthology, which does not show that the pathway is active here.
Class: Metabolism > Lipid metabolism

## Phosphatidylethanolamine (PE) biosynthesis, PA => PS => PE (module M00093, partly present)
Step 1: Phosphatidate => CDP-diacylglycerol. CTP + Phosphatidate <=> Diphosphate + CDP-diacylglycerol (R01799, EC 2.7.7.41). Catalysed by phosphatidate cytidylyltransferase: SA2016_1611.
Step 2: CDP-diacylglycerol => Phosphatidylserine. Reaction R01800. No gene is listed for this step.
Step 3: Phosphatidylserine => Phosphatidylethanolamine. Phosphatidylserine <=> Phosphatidylethanolamine + CO2 (R02055, EC 4.1.1.65). Catalysed by phosphatidylserine decarboxylase: SA2016_0729.

## Further reactions
- 1,2-Diacyl-sn-glycerol => Phosphatidate. ATP + 1,2-Diacyl-sn-glycerol <=> ADP + Phosphatidate (R02240, EC 2.7.1.107). Catalysed by diacylglycerol kinase (ATP): SA2016_2657.
- Phosphatidylcholine => Choline phosphate + 1,2-Diacyl-sn-glycerol. Phosphatidylcholine + H2O <=> 1,2-Diacyl-sn-glycerol + Choline phosphate (R01312, EC 3.1.4.3). Catalysed by phospholipase C: SA2016_1037, SA2016_1100, SA2016_3198, SA2016_3583.
- sn-Glycero-3-phosphocholine => sn-Glycerol 3-phosphate + Choline. sn-Glycero-3-phosphocholine + H2O <=> Choline + sn-Glycerol 3-phosphate (R01030, EC 3.1.4.46). Catalysed by glycerophosphoryl diester phosphodiesterase: SA2016_0245, SA2016_0349.
- sn-Glycerol 3-phosphate <=> Glycerone phosphate. sn-Glycerol 3-phosphate + NAD+ <=> Glycerone phosphate + NADH + H+ (R00842, EC 1.1.1.94). Catalysed by glycerol-3-phosphate dehydrogenase (NAD(P)+): SA2016_2420.
- 1-Acyl-sn-glycerol 3-phosphate => Phosphatidate. Phosphatidate + CoA <=> 1-Acyl-sn-glycerol 3-phosphate + Acyl-CoA (R02241, EC 2.3.1.51). Catalysed by 1-acyl-sn-glycerol-3-phosphate acyltransferase: SA2016_1794, SA2016_1955.
- Glycerone phosphate => sn-Glycerol 1-phosphate. sn-Glycerol 1-phosphate + NAD+ <=> Glycerone phosphate + NADH + H+ (R05679, EC 1.1.1.261). Catalysed by glycerol-1-phosphate dehydrogenase [NAD(P)+]: SA2016_0137.
- Glycerone phosphate => sn-Glycerol 1-phosphate. sn-Glycerol 1-phosphate + NADP+ <=> Glycerone phosphate + NADPH + H+ (R05680, EC 1.1.1.261). Catalysed by glycerol-1-phosphate dehydrogenase [NAD(P)+]: SA2016_0137.
- sn-Glycerol 3-phosphate <=> Glycerone phosphate. sn-Glycerol 3-phosphate + NADP+ <=> Glycerone phosphate + NADPH + H+ (R00844, EC 1.1.1.94). Catalysed by glycerol-3-phosphate dehydrogenase (NAD(P)+): SA2016_2420.
- sn-Glycerol 3-phosphate <=> Glycerone phosphate. sn-Glycerol 3-phosphate + FAD <=> Glycerone phosphate + FADH2 (R00848, EC 1.1.5.3). Catalysed by glycerol-3-phosphate dehydrogenase: SA2016_0156, SA2016_2130, SA2016_2793.
- Phosphatidylethanolamine => Ethanolamine phosphate + 1,2-Diacyl-sn-glycerol. Phosphatidylethanolamine + H2O <=> 1,2-Diacyl-sn-glycerol + Ethanolamine phosphate (R02052, EC 3.1.4.3). Catalysed by phospholipase C: SA2016_1037, SA2016_1100, SA2016_3198, SA2016_3583.
- sn-Glycero-3-phosphoethanolamine => Ethanolamine + sn-Glycerol 3-phosphate. sn-Glycero-3-phosphoethanolamine + H2O <=> Ethanolamine + sn-Glycerol 3-phosphate (R01470, EC 3.1.4.46). Catalysed by glycerophosphoryl diester phosphodiesterase: SA2016_0245, SA2016_0349.
- CDP-diacylglycerol => Phosphatidylglycerophosphate. CDP-diacylglycerol + sn-Glycerol 3-phosphate <=> CMP + Phosphatidylglycerophosphate (R01801, EC 2.7.8.5). Catalysed by CDP-diacylglycerol---glycerol-3-phosphate 3-phosphatidyltransferase: SA2016_1682.
- Phosphatidylglycerol => 1,2-Diacyl-sn-glycerol + 1,2-Diacyl-sn-glycerol. Phosphatidylglycerol + H2O <=> 1,2-Diacyl-sn-glycerol + sn-Glycerol 3-phosphate (R02027, EC 3.1.4.3). Catalysed by phospholipase C: SA2016_1037, SA2016_1100, SA2016_3198, SA2016_3583.
- CDP-diacylglycerol + Phosphatidylglycerol => Cardiolipin. Phosphatidylglycerol + CDP-diacylglycerol <=> Cardiolipin + CMP (R02030, EC 2.7.8.41). Catalysed by cardiolipin synthase (CMP-forming): SA2016_1602.
- Phosphatidylglycerol => Cardiolipin. 2 Phosphatidylglycerol <=> Cardiolipin + Glycerol (R07390, EC 2.7.8.-). Catalysed by cardiolipin synthase A/B: SA2016_3381.
